Organism: Rattus norvegicus (translated from human by orthology)
Evidence: text mining, prediction, high-throughput screens or automatic expansion of pathway diagrams; not curated as such by hand

Text-mined or predicted regulation:
Transcription factors without a cited paper, each regulates transcription of [this gene product]: A0A8I5ZMQ8, Egr1, Foxa1, Gata2, Prdm14, Tal1, Tfap2c, Tp53 [PAZAR, DoRothEA confidence D]; Kmt2a [ReMap, DoRothEA confidence D]; Mitf [HOCOMOCO, PAZAR, DoRothEA confidence C]; Smad4 [JASPAR, ReMap, DoRothEA confidence C]

Target: Gpr176
Identifier: Q64017
Protein name: Probable G protein-coupled receptor 176